Nucleotide excision repair - Mycolicibacterium celeriflavum
KEGG pathway mcee03420
Organism: Mycolicibacterium celeriflavum (Prokaryotes > Bacteria > Actinomycetota > Mycolicibacterium)
Derived from the reference map by orthology, which does not show that the pathway is active here.
Only part of this genome's gene assignments is listed here.
Class: Genetic Information Processing > Replication and repair

Nucleotide excision repair (NER) is a mechanism to recognize and repair bulky DNA damage caused by compounds, environmental carcinogens, and exposure to UV-light. In humans hereditary defects in the NER pathway are linked to at least three diseases: xeroderma pigmentosum (XP), Cockayne syndrome (CS), and trichothiodystrophy (TTD). The repair of damaged DNA involves at least 30 polypeptides within two different sub-pathways of NER known as transcription-coupled repair (TCR-NER) and global genome repair (GGR-NER). TCR refers to the expedited repair of lesions located in the actively transcribed strand of genes by RNA polymerase II (RNAP II). In GGR-NER the first step of damage recognition involves XPC-hHR23B complex together with XPE complex (in prokaryotes, uvrAB complex). The following steps of GGR-NER and TCR-NER are similar.

Genes:
* ligA (MCEL_16760): DNA ligase A [K01972; EC 6.5.1.2]
* MCEL_09820: DNA polymerase I [K02335; EC 2.7.7.7]
* MCEL_19600: DNA helicase [K03657; EC 5.6.2.4]
* MCEL_19650: ATP-dependent DNA helicase [K03657; EC 5.6.2.4]
* pcrA (MCEL_42080): DNA helicase [K03657; EC 5.6.2.4]
* uvrA (MCEL_09670): excinuclease ABC subunit A [K03701]
* uvrB (MCEL_09760): excinuclease ABC subunit B [K03702]
* uvrC (MCEL_11390): excinuclease ABC subunit C [K03703]
* mfd (MCEL_42970): transcription-repair-coupling factor [K03723; EC 5.6.2.4]
* MCEL_40250: helicase [K10843; EC 5.6.2.4]
